Pyridoxal 5'-phosphate salvage pathway

Organism: Fraxinus excelsior (European ash)
Source: Plant Reactome R-FEX-1119534; GO: pyridoxal 5'-phosphate salvage (GO:0009443)

Inferred computationally, by protein orthology, from the curated rice pathway; names of forms and residue numbers follow that pathway's proteins.

Part of: Cofactor biosyntheses

Steps, following the curated links (steps without a link are placed after those that make their inputs):

Step 1: ATP+pyridoxamine->ADP+pyridoxamine 5'-phosphate
Inputs: ATP + PXA
Outputs: PXAP + ADP
Takes place in: cytosol
Enzyme or catalyst: Homologues of pyridoxal kinase (LOC_OS12G40830.1), pyridoxal kinase activity (EC 2.7.1.35)
Where:
  PXA = pyridoxamine
  PXAP = pyridoxamine 5'-phosphate
  Homologues of pyridoxal kinase (LOC_OS12G40830.1) = any of FRAEX38873_v2_000259360, FRAEX38873_v2_000263230
Leads to: step 2

Step 2: Pyridoxamine-phosphate oxidase
Inputs: PXAP + H2O + O2
Outputs: H2O2 + NH3 + PXLP
Takes place in: cytosol
Enzyme or catalyst: pyridoxal 5'-phosphate synthase, pyridoxamine phosphate oxidase activity (EC 1.4.3.5)
Where:
  PXLP = pyridoxal 5'-phosphate(2-)
  pyridoxal 5'-phosphate synthase = any of FRAEX38873_v2_000151370, Homologues of pyridoxamine 5'-phosphate oxidase family protein (LOC_OS02G05500.1), Homologues of pyridoxamine 5'-phosphate oxidase family protein (LOC_OS10G23120.1)
  Homologues of pyridoxamine 5'-phosphate oxidase family protein (LOC_OS02G05500.1) = any of FRAEX38873_v2_000305640, FRAEX38873_v2_000198280, FRAEX38873_v2_000118920, FRAEX38873_v2_000296030
  Homologues of pyridoxamine 5'-phosphate oxidase family protein (LOC_OS10G23120.1) = any of FRAEX38873_v2_000301000, FRAEX38873_v2_000255750

Step 3: pyridoxal 5'-phosphate synthase
Inputs: PDXP + O2
Outputs: H2O2 + PXLP
Takes place in: cytosol
Enzyme or catalyst: pyridoxal 5'-phosphate synthase, pyridoxamine phosphate oxidase activity (EC 1.4.3.5)
Where:
  PDXP = pyridoxine 5'-phosphate

Step 4: Pyridoxal kinase
Inputs: ATP + PXL
Outputs: ADP + PXLP
Takes place in: cytosol
Enzyme or catalyst: Homologues of pyridoxal kinase (LOC_OS12G40830.1), pyridoxal kinase activity (EC 2.7.1.35)
Where:
  PXL = pyridoxal

Members (9): FRAEX38873_v2_000118920, FRAEX38873_v2_000151370, FRAEX38873_v2_000198280, FRAEX38873_v2_000255750, FRAEX38873_v2_000259360, FRAEX38873_v2_000263230, FRAEX38873_v2_000296030, FRAEX38873_v2_000301000, FRAEX38873_v2_000305640